Hopanoid biosynthesis in Planctopirus limnophila DSM 3776

Class: Secondary metabolite biosynthesis. Proteins placed by automatic annotation (unreviewed entries).

Other members. Genes: Plim_0903 (D5SSJ9), Plim_1274 (D5SUQ6), Plim_1904 (D5SYK6)
